RNA processing > pre-RNA group-I/-II intron splicing > mTERF-type RNA splicing factor activities > mitochondrial mTERF-type RNA splicing factor activities > RNA splicing factor *(mTERF21)
Solanum tuberosum, MapMan bin assignment (Mercator4 v7, UniTato)

Identifier: 15.2.3.2.1
Parent bin: RNA processing > pre-RNA group-I/-II intron splicing > mTERF-type RNA splicing factor activities > mitochondrial mTERF-type RNA splicing factor activities

Genes assigned to this bin (1):
- Soltu.DM.11G010160
